A KEGG organism pathway
Organism: Clostridium tagluense (Prokaryotes > Bacteria > Clostridia > Clostridium)
Derived from the reference map by orthology, which does not show that the pathway is active here.

Genes:
- mfd (LL095_21375): transcription-repair coupling factor [K03723; EC 5.6.2.4]
- uvrA (LL095_19605): excinuclease ABC subunit UvrA [K03701]
- uvrB (LL095_19610): excinuclease ABC subunit UvrB [K03702]
- uvrC (LL095_19585): excinuclease ABC subunit UvrC [K03703]
- LL095_16145: AAA family ATPase [K03657; EC 5.6.2.4]
- LL095_16295: ATP-dependent helicase [K03657; EC 5.6.2.4]
- LL095_16585: ATP-dependent helicase [K03657; EC 5.6.2.4]
- pcrA (LL095_18990): DNA helicase PcrA [K03657; EC 5.6.2.4]
- LL095_19480: AAA family ATPase [K03657; EC 5.6.2.4]
- LL095_02495: AAA family ATPase [K03657; EC 5.6.2.4]
- polA (LL095_15925): DNA polymerase I [K02335; EC 2.7.7.7]
- ligA (LL095_18985): NAD-dependent DNA ligase LigA [K01972; EC 6.5.1.2]
- LL095_06130: DEAD/DEAH box helicase [K10843; EC 5.6.2.4]
- LL095_17015: ATP-dependent DNA helicase [K10844; EC 5.6.2.3]

The pathway described above: Nucleotide excision repair - Clostridium tagluense
KEGG pathway ctag03420
Class: Genetic Information Processing > Replication and repair
